Organism: Rosistilla oblonga. Proteins placed by automatic annotation (unreviewed entries).

Sub-pathway: D-glyceraldehyde 3-phosphate and beta-D-fructose 6-phosphate from D-ribose 5-phosphate and D-xylulose 5-phosphate (non-oxidative stage)
Step 2 of 3: transaldolase (EC 2.2.1.2). Genes: tal_2 (Mal33_32950, A0A518IW22)
  D-sedoheptulose 7-phosphate + D-glyceraldehyde 3-phosphate = D-erythrose 4-phosphate + beta-D-fructose 6-phosphate [RHEA:17053]

Sub-pathway: D-ribulose 5-phosphate from D-glucose 6-phosphate (oxidative stage)
Step 1 of 3: glucose-6-phosphate dehydrogenase (NADP(+)) (EC 1.1.1.49); glucose-6-phosphate dehydrogenase [NAD(P)(+)] (EC 1.1.1.363). Genes: zwf (Mal33_17610, A0A518IRS2)
  D-glucose 6-phosphate + NADP(+) = 6-phospho-D-glucono-1,5-lactone + NADPH + H(+) [RHEA:15841]
Step 2 of 3: 6-phosphogluconolactonase (EC 3.1.1.31). Genes: pgl_1 (Mal33_20210, A0A518ISH4)
  6-phospho-D-glucono-1,5-lactone + H2O = 6-phospho-D-gluconate + H(+) [RHEA:12556]
Step 3 of 3: phosphogluconate dehydrogenase (NADP(+)-dependent, decarboxylating) (EC 1.1.1.44). Genes: gndA (Mal33_49500, A0A518J0U8)
  6-phospho-D-gluconate + NADP(+) = D-ribulose 5-phosphate + CO2 + NADPH [RHEA:10116]

Pathway: pentose phosphate pathway (carbohydrate degradation) in Rosistilla oblonga.
